A KEGG organism pathway
Organism: Taylorella asinigenitalis MCE3 (Prokaryotes > Bacteria > Betaproteobacteria > Taylorella)
The steps and any description are KEGG's general ones. This genome's genes are matched to them by orthology.

Reactions:
  3-Hydroxyanthranilate => Cinnavalininate. 2 3-Hydroxyanthranilate + 4 Oxygen <=> Cinnavalininate + 2 Superoxide + 2 Hydrogen peroxide + 2 H+ (R02670, EC 1.11.1.6). Catalysed by catalase: TASI_1292.
  2-Oxoadipate => Glutaryl-CoA. 2-Oxoadipate + CoA + NAD+ <=> Glutaryl-CoA + CO2 + NADH + H+ (R01933, EC 1.2.1.-). Catalysed by dihydrolipoyl dehydrogenase: TASI_0901, TASI_0981; 2-oxoglutarate dehydrogenase E2 component (dihydrolipoamide succinyltransferase): TASI_0982.

Name of this pathway: Tryptophan metabolism - Taylorella asinigenitalis MCE3
KEGG pathway tas00380
Class: Metabolism > Amino acid metabolism
